AGORA2 Enterococcus gallinarum ERR2221347: Cholesterol metabolism
Organism: Enterococcus gallinarum ERR2221347
5 reactions and 6 genes.

1. Dimethylallyltranstransferase, EC 2.5.1.1
   Dimethylallyl diphosphate + Isopentenyl diphosphate -> Geranyl diphosphate + Diphosphate  (cytosol)
   Genes: unknown genes and ERR2221347.contigs.RAST.CDS.2821

2. Geranyltranstransferase, EC 2.5.1.10
   Geranyl diphosphate + Isopentenyl diphosphate -> Farnesyl diphosphate + Diphosphate  (cytosol)
   Genes: unknown genes and ERR2221347.contigs.RAST.CDS.2821 and unknown gene

3. farnesyl-diphosphate:farnesyl-diphosphate farnesyltransferase (4,4-diapophytoene forming)
   2 Farnesyl diphosphate -> Dehydrosqualene + 2 Diphosphate  (cytosol)
   Genes: ERR2221347.contigs.RAST.CDS.2881

4. Farnesyltranstransferase, EC 2.5.1.29
   Farnesyl diphosphate + Isopentenyl diphosphate -> 2-trans,6-trans,10-trans-geranylgeranyl diphosphate(3-) + Diphosphate  (cytosol)
   Genes: (ERR2221347.contigs.RAST.CDS.337 or ERR2221347.contigs.RAST.CDS.581) or ERR2221347.contigs.RAST.CDS.582

5. Farnesyltranstransferase (Trans, Trans, Cis-Geranylgeranyl Diphosphate-Generating), EC 2.5.1.-
   Farnesyl diphosphate + Isopentenyl diphosphate -> Diphosphate + trans,trans,cis-Geranylgeranyl diphosphate  (cytosol)
   Genes: ERR2221347.contigs.RAST.CDS.1466